Lipid metabolism > lipid droplet-associated activities > associated factor (LDAP)
Oryza sativa Japonica Group, MapMan bin assignment (MapMan store resource 541)

Identifier: 5.8.5
Parent bin: Lipid metabolism > lipid droplet-associated activities

Genes assigned to this bin (2):
- LOC4337833 (REF/SRPP-like protein Os05g0151300/LOC_Os05g05940)
- LOC4344249 (REF/SRPP-like protein At3g05500)
